EMBL GEMs Gordonia hydrophobica NBRC 16057: Pentose phosphate pathway
Organism: Gordonia hydrophobica NBRC 16057
9 reactions and 7 genes.
The model file names no subsystems; reactions are grouped by the subsystem or pathway that their identifiers have in BiGG, VMH, KEGG or MetaCyc, so a group may be only a fragment of its pathway.

1. Glucose 6-phosphate dehydrogenase, EC 1.1.1.49
   D-Glucose 6-phosphate + NADP+ ⇌ 6-phospho-D-glucono-1,5-lactone + H+ + NADPH  (cytosol)
   Genes: WP_066171815.1

2. 6-phosphogluconolactonase, EC 3.1.1.31
   6-phospho-D-glucono-1,5-lactone + H2O → 6-Phospho-D-gluconate + H+  (cytosol)
   Genes: WP_066171811.1

3. Phosphogluconate dehydrogenase, EC 1.1.1.44
   6-Phospho-D-gluconate + NADP+ → CO2 + NADPH + D-Ribulose 5-phosphate  (cytosol)
   Genes: WP_066170030.1

4. Ribulose 5-phosphate 3-epimerase, EC 5.1.3.1
   D-Ribulose 5-phosphate ⇌ D-Xylulose 5-phosphate  (cytosol)
   Genes: WP_066171764.1

5. Transketolase, EC 2.2.1.1
   Alpha-D-Ribose 5-phosphate + D-Xylulose 5-phosphate ⇌ Glyceraldehyde 3-phosphate + Sedoheptulose 7-phosphate  (cytosol)
   Genes: WP_066171819.1

6. Transaldolase, EC 2.2.1.2
   Glyceraldehyde 3-phosphate + Sedoheptulose 7-phosphate ⇌ D-Erythrose 4-phosphate + D-Fructose 6-phosphate  (cytosol)
   Genes: WP_066171817.1

7. Transketolase, EC 2.2.1.1
   D-Erythrose 4-phosphate + D-Xylulose 5-phosphate ⇌ D-Fructose 6-phosphate + Glyceraldehyde 3-phosphate  (cytosol)
   Genes: WP_066171819.1

8. Ribose-5-phosphate isomerase, EC 5.3.1.6
   Alpha-D-Ribose 5-phosphate ⇌ D-Ribulose 5-phosphate  (cytosol)
   Genes: WP_066169302.1

9. Glucose 6 phosphate isomerase, EC 5.3.1.9
   D-Glucose 6-phosphate ⇌ Beta D glucose 6 phosphate  (cytosol)

Genes: WP_066171815.1, WP_066170030.1, WP_066171811.1, WP_066171764.1, WP_066169302.1, WP_066171817.1, WP_066171819.1